Organism: Castanea mollissima
Source: PlantRegMap (part 3 of 5)

Genes with the motif in their promoter, continued:
g53236, g53266, g53287, g53295, g53300, g53301, g53311, g53338, g53353, g53370, g5340, g53422, g53430, g53442, g53444, g53482, g53494, g53506, g53538, g53570, g53584, g53599, g53654, g5367, g53679,
g53681, g53709, g53721, g53725, g53737, g53743, g53750, g53792, g53799, g53819, g53836, g53837, g53851, g53889, g5391, g53927, g53940, g53961, g53969, g53997, g54024, g54064, g54086, g54094, g54097,
g5411, g54127, g54140, g54198, g54202, g54211, g54217, g54221, g54229, g54243, g54294, g5432, g54335, g54340, g544, g5442, g54426, g54429, g54440, g54461, g54519, g54539, g5454, g54559, g54577,
g54605, g54617, g5463, g54637, g54638, g54647, g5465, g54651, g54653, g54679, g54688, g54704, g54705, g54726, g54734, g54736, g5474, g54744, g54781, g54825, g54832, g54855, g54873, g54902, g54938,
g54960, g5497, g5499, g55003, g55020, g55026, g55087, g55093, g55140, g55143, g55154, g55172, g55176, g55190, g55194, g552, g55233, g5526, g55275, g55281, g55285, g55286, g5529, g55309, g55342,
g55360, g55363, g55378, g55402, g55410, g55411, g55419, g55437, g55443, g55461, g55480, g55518, g55561, g55562, g5562, g55661, g55668, g55687, g557, g55717, g55724, g55728, g558, g55802, g55827,
g55856, g55879, g55895, g55915, g55940, g55973, g56007, g56014, g56025, g56045, g56072, g56075, g56104, g5611, g56137, g56142, g56143, g5617, g56183, g56196, g56202, g56226, g56230, g56232, g56257,
g56267, g56286, g56294, g56304, g56320, g56324, g56344, g56347, g56358, g56377, g5639, g56438, g56443, g56468, g56572, g56573, g56590, g56593, g56640, g56654, g56725, g56775, g56789, g56798, g5682,
g56826, g56864, g56870, g56893, g56902, g56910, g56915, g56936, g56978, g56986, g57011, g5704, g57061, g57088, g5709, g5710, g57110, g57130, g57135, g57149, g57171, g57203, g57204, g57216, g57218,
g57230, g57282, g57292, g57305, g5732, g5733, g57356, g57373, g57393, g57461, g57473, g57496, g57497, g57499, g57553, g57556, g57571, g57579, g57600, g57631, g57644, g57667, g57704, g57714, g57717,
g57763, g57801, g5781, g57813, g57824, g57902, g57931, g5798, g57996, g58054, g58070, g58096, g58128, g58130, g58132, g58152, g58179, g58184, g58221, g58258, g58261, g58300, g58302, g58323, g58334,
g58376, g58388, g58411, g58451, g58453, g5849, g58490, g58495, g58512, g58542, g58577, g58600, g58638, g5867, g5869, g58712, g58725, g58750, g58777, g58792, g58803, g58872, g58894, g58902, g58983,
g58994, g59024, g59036, g59087, g59097, g59119, g59157, g59234, g59242, g59273, g5928, g59289, g59298, g59391, g59405, g59419, g59423, g59467, g59494, g59525, g59542, g59545, g59549, g59559, g59605,
g59657, g59663, g59667, g5968, g59694, g59703, g59752, g59763, g5978, g59781, g59782, g59790, g59800, g59815, g59835, g59837, g59841, g59870, g59877, g59879, g59899, g59920, g59930, g59994, g59999,
g60003, g60007, g60019, g60047, g6005, g60142, g60143, g60197, g60205, g60209, g6023, g60310, g60346, g60369, g60379, g60400, g60422, g6043, g60434, g60439, g6044, g60451, g60466, g60509, g60510,
g60512, g60557, g60575, g60577, g60609, g60628, g60635, g60637, g60641, g60660, g60678, g60684, g60696, g607, g60700, g6073, g60743, g60770, g60834, g60838, g60858, g60868, g60891, g60909, g6096,
g60962, g60974, g61018, g61064, g61070, g61071, g61072, g61075, g61108, g6111, g61120, g61151, g61159, g61169, g61172, g61175, g61181, g61203, g61214, g61215, g61218, g61221, g61231, g61238, g61243,
g61321, g61327, g6133, g61340, g61347, g6135, g61352, g61356, g6136, g61371, g61374, g61389, g61406, g61418, g61451, g61457, g6147, g61515, g61540, g61546, g61586, g61599, g61607, g6162, g61625,
g61631, g61642, g61644, g61646, g61672, g61705, g61725, g61732, g61768, g61782, g61807, g61814, g61919, g61934, g61937, g61946, g61956, g6197, g61988, g61997, g62005, g62013, g62033, g62099, g62100,
g62104, g62111, g62146, g62175, g62213, g62214, g62220, g62223, g62228, g62229, g62244, g62258, g62288, g62294, g62312, g62334, g62374, g62390, g6240, g62405, g62407, g62438, g62491, g62638, g62652,
g62701, g6272, g62726, g62740, g62755, g6278, g62800, g62805, g62814, g62823, g62843, g62845, g6286, g62860, g62899, g629, g62917, g62962, g62964, g62975, g63003, g63038, g6305, g63061, g63064,
g63077, g63079, g63110, g63113, g63122, g63150, g63198, g63211, g63220, g6323, g63241, g63243, g63246, g63252, g63262, g63286, g63302, g63309, g63348, g6335, g63379, g63402, g63437, g63445, g63510,
g63513, g63531, g63557, g6356, g63566, g63572, g63613, g63632, g63655, g63662, g63679, g63681, g63685, g63691, g63692, g6370, g63701, g63714, g63759, g63854, g6386, g6387, g63882, g63892, g63902,
g63952, g63969, g63986, g63999, g64046, g64072, g6408, g64092, g64114, g64120, g64147, g64148, g64151, g6416, g64171, g642, g64207, g6421, g64235, g64246, g64252, g64266, g6427, g64281, g64284,
g64321, g64331, g64347, g64357, g64359, g64409, g64449, g64486, g64498, g64499, g64502, g64519, g64523, g64547, g64559, g64574, g64598, g64632, g64636, g6467, g64675, g64685, g64691, g64694, g64702,
g64710, g64731, g64736, g64748, g6475, g64752, g64753, g64766, g64768, g64775, g64783, g64785, g64794, g64813, g64824, g64844, g64849, g64853, g64859, g64899, g64925, g64947, g64951, g65037, g65054,
g65082, g65096, g65110, g6517, g6518, g65189, g65282, g65285, g65314, g65318, g65322, g6533, g65343, g65473, g65513, g65567, g65576, g65582, g65584, g65593, g65600, g65634, g65637, g65693, g65755,
g65806, g65823, g65881, g65906, g65912, g65935, g65937, g65947, g66014, g66021, g66026, g66041, g66043, g66052, g66079, g66095, g66104, g66145, g66155, g66156, g66182, g66184, g66185, g66212, g6623,
g66277, g66290, g66306, g66307, g66336, g66385, g66390, g66423, g6643, g6645, g66494, g66537, g66538, g66555, g66566, g66568, g66580, g66581, g66591, g66604, g66614, g66616, g66617, g66651, g6670,
g66731, g66760, g66792, g66828, g6687, g66899, g66910, g66920, g66952, g6700, g67014, g67017, g67025, g6703, g67074, g67079, g67089, g67093, g67117, g67161, g67223, g67226, g67233, g67254, g67259,
g67285, g67298, g673, g67347, g67364, g67392, g67404, g67425, g67469, g6749, g675, g67517, g67524, g67530, g67539, g67560, g67572, g67584, g67587, g67594, g67596, g676, g67608, g67611, g67624,
g6763, g67653, g6766, g677, g67714, g67768, g67790, g678, g67823, g67828, g67867, g67893, g67914, g67915, g67918, g67968, g6797, g6798, g68013, g6803, g68030, g68072, g68076, g68077, g6809,
g6810, g68116, g68125, g68140, g68144, g68152, g68188, g68201, g68207, g6822, g68225, g68240, g68269, g6828, g68291, g68301, g68307, g68310, g68321, g68324, g68326, g68338, g68344, g68368, g68375,
g68386, g68393, g68450, g68451, g68458, g68483, g68492, g68501, g68516, g68518, g68522, g68557, g68567, g68591, g68595, g68598, g686, g68601, g68621, g68647, g68656, g68667, g68678, g6870, g68705,
g68707, g68741, g68813, g68842, g68843, g68846, g68849, g6885, g68927, g68942, g68958, g68961, g69012, g69035, g69036, g69038, g69047, g69060, g69061, g6910, g69108, g69118, g69142, g69151, g69153,
g69177, g69187, g69188, g69200, g6921, g69221, g69226, g69230, g69234, g69236, g69288, g69317, g69338, g69381, g69411, g69466, g69489, g69497, g69504, g69583, g6960, g69632, g69645, g6965, g69650,
g69664, g69693, g69702, g69747, g69754, g69770, g69795, g69806, g69807, g69817, g69845, g69871, g69924, g69999, g70007, g70028, g70041, g70058, g70102, g70119, g70139, g70144, g70145, g70161, g70181,
g70248, g70260, g70289, g7030, g70321, g70351, g70363, g70364, g70383, g70450, g7046, g70483, g70496, g70502, g70530, g70555, g70581, g70585, g70608, g70610, g70633, g70657, g70721, g7077, g70783,
g70784, g7079, g70840, g70842, g70901, g70930, g71043, g71059, g71109, g71115, g71145, g71148, g71173, g7119, g71203, g71225, g71231, g7128, g71298, g71300, g71310, g71332, g71339, g71348, g71373,
g71428, g71439, g71453, g71463, g71518, g7157, g71576, g71595, g71642, g71692, g71700, g71723, g71744, g71745, g71795, g71801, g71809, g71820, g71886, g71898, g71908, g71918, g7193, g7195, g72013,
g72017, g72024, g72027, g72044, g72108, g72113, g72129, g72131, g72142, g72149, g72173, g72197, g72198, g72249, g72269, g7228, g72301, g7234, g72344, g72354, g72360, g72377, g72394, g72408, g72421,
g72442, g72464, g72465, g72477, g72492, g72493, g7252, g72525, g72576, g72577, g72589, g72593, g7260, g72612, g72628, g72681, g72715, g72845, g72907, g72910, g72937, g72941, g72968, g730, g73043,
g73048, g73062, g73082, g73153, g73248, g73251, g73274, g73280, g73331, g73361, g73398, g73491, g73510, g73538, g73650, g73672, g73681, g73695, g73777, g73846, g73875, g73894, g73895, g73901, g73905,
g73911, g73917, g73944, g73962, g74099, g74103, g74164, g74198, g74214, g74224, g74240, g74248, g74255, g74257, g74269, g74287, g74296, g74308, g74310, g74316, g74354, g74357, g74365, g74423, g74426,
g74500, g74516, g74533, g74538, g74662, g7467, g74675, g74703, g74730, g74756, g74764, g74768, g7478, g74784, g74785, g74800, g74804, g74806, g74860, g74919, g7494, g74954, g74956, g74991, g75028,
g75031, g75052, g7507, g75092, g75101, g7512, g7513, g75144, g75154, g75165, g75195, g752, g75246, g75247, g75284, g75292, g7539, g75417, g75434, g75454, g75461, g75489, g75496, g75497, g75504,
g75512, g7553, g75570, g75613, g75638, g75639, g75663, g7567, g75681, g75738, g7576, g75779, g7580, g75838, g75860, g75889, g7591, g75937, g75947, g75972, g75978, g75996, g76, g76060, g76069,
g7610, g76104, g76112, g76121, g7625, g76263, g76363, g76371, g76390, g76399, g76405, g76419, g76450, g7646, g76496, g76568, g76607, g7662, g76623, g76710, g76712, g7672, g76778, g76818, g7687,
g76916, g76936, g77001, g77022, g7706, g77086, g77144, g77171, g77197, g77246, g77290, g7731, g77366, g77387, g77406, g77407, g77417, g77450, g77555, g77565, g7757, g77571, g7762, g77633, g77655,
g77699, g77749, g77807, g77835, g77921, g78002, g78003, g78024, g78032, g78044, g78118, g78125, g78148, g78156, g7817, g78198, g78220, g78224, g78252, g78254, g7828, g78290, g78305, g78346, g7838,
g7839, g78392, g78397, g78420, g78421, g78473, g7848, g78509, g7852, g78530, g78563, g78566, g78618, g78637, g78638, g78712, g78755, g78762, g78920, g78971, g7898, g78993, g7903, g79088, g79091,
g79106, g79137, g79178, g79179, g79348, g79372, g79391, g79469, g795, g79573, g79611, g7965, g79650, g79698, g79734, g79742, g7975, g79759, g79793, g798, g79810, g79827, g79866, g7990, g79902,
g79937, g7995, g7997, g79991, g8005, g80053, g80055, g80224, g80251, g80277, g80343, g80344, g8069, g8075, g8094, g810, g8103, g8112, g8129, g8149, g8172, g8175, g8177, g8180, g8201,
g8202, g8213, g8230, g8247, g8256, g8264, g8266, g8277, g8278, g8280, g8294, g8325, g834, g8358, g8367, g8406, g8429, g8448, g8500, g8514, g8518, g8541, g8581, g8622, g8631,
g8644, g8650, g8652, g8658, g8659, g8681, g8695, g8738, g8739, g8809, g885, g8853, g8855, g8887, g8888, g8894, g8909, g8920, g8962, g9060, g9069, g907, g9070, g9072, g9073,
g9101, g9131, g9157, g9165, g918, g9194, g9196, g9203, g9223, g9225, g9268, g928, g9280, g9327, g9386, g9433, g9441, g9505, g9507, g9544, g9556, g9558, g9577, g9595, g9723,
g9725, g9778, g9792, g9821, g9855, g9877, g9887, g9905, g9908, g9959, g999, g9998, maker-scaffold00002-snap-gene-3.26, maker-scaffold00003-snap-gene-1.38, maker-scaffold00004-augustus-gene-3.14, maker-scaffold00005-snap-gene-2.51, maker-scaffold00009-snap-gene-0.38, maker-scaffold00014-snap-gene-0.23, maker-scaffold00014-snap-gene-1.47, maker-scaffold00017-snap-gene-1.67, maker-scaffold00018-augustus-gene-0.30, maker-scaffold00022-augustus-gene-0.38, maker-scaffold00022-snap-gene-1.38, maker-scaffold00025-snap-gene-1.40, maker-scaffold00027-augustus-gene-1.27,
maker-scaffold00028-snap-gene-1.55, maker-scaffold00029-augustus-gene-0.32, maker-scaffold00032-augustus-gene-0.16, maker-scaffold00032-snap-gene-1.47, maker-scaffold00036-augustus-gene-1.34, maker-scaffold00036-snap-gene-0.42, maker-scaffold00038-augustus-gene-2.18, maker-scaffold00040-snap-gene-0.46, maker-scaffold00045-snap-gene-1.67, maker-scaffold00057-augustus-gene-1.53, maker-scaffold00058-snap-gene-1.33, maker-scaffold00059-augustus-gene-1.44, maker-scaffold00060-snap-gene-1.69, maker-scaffold00068-augustus-gene-1.31, maker-scaffold00068-snap-gene-1.38, maker-scaffold00069-augustus-gene-0.35, maker-scaffold00069-snap-gene-1.75, maker-scaffold00074-augustus-gene-0.31, maker-scaffold00077-snap-gene-1.32, maker-scaffold00078-snap-gene-0.48, maker-scaffold00078-snap-gene-1.48, maker-scaffold00079-augustus-gene-0.30, maker-scaffold00081-augustus-gene-1.34, maker-scaffold00085-snap-gene-0.43, maker-scaffold00087-snap-gene-0.45,
maker-scaffold00091-snap-gene-0.43, maker-scaffold00094-augustus-gene-0.24, maker-scaffold00105-augustus-gene-0.37, maker-scaffold00107-augustus-gene-0.53, maker-scaffold00108-snap-gene-0.30, maker-scaffold00110-augustus-gene-1.43, maker-scaffold00111-snap-gene-0.32, maker-scaffold00120-augustus-gene-0.23, maker-scaffold00120-snap-gene-0.25, maker-scaffold00130-augustus-gene-0.27, maker-scaffold00134-augustus-gene-0.40, maker-scaffold00134-augustus-gene-1.24, maker-scaffold00135-snap-gene-1.37, maker-scaffold00138-augustus-gene-1.39, maker-scaffold00138-snap-gene-1.45, maker-scaffold00141-snap-gene-0.36, maker-scaffold00143-snap-gene-0.32, maker-scaffold00146-augustus-gene-1.16, maker-scaffold00146-snap-gene-1.21, maker-scaffold00163-augustus-gene-1.31, maker-scaffold00168-snap-gene-0.47, maker-scaffold00172-augustus-gene-1.38, maker-scaffold00173-augustus-gene-0.37, maker-scaffold00175-augustus-gene-0.37, maker-scaffold00176-augustus-gene-0.25,
maker-scaffold00176-snap-gene-1.27, maker-scaffold00181-augustus-gene-0.32, maker-scaffold00182-snap-gene-0.31, maker-scaffold00186-snap-gene-0.41, maker-scaffold00188-snap-gene-0.42, maker-scaffold00202-augustus-gene-0.30, maker-scaffold00207-augustus-gene-1.30, maker-scaffold00213-snap-gene-0.44, maker-scaffold00217-augustus-gene-0.29, maker-scaffold00217-augustus-gene-1.22, maker-scaffold00220-augustus-gene-1.27, maker-scaffold00221-snap-gene-0.31, maker-scaffold00228-snap-gene-1.40, maker-scaffold00229-snap-gene-1.25, maker-scaffold00229-snap-gene-1.28, maker-scaffold00233-snap-gene-0.48, maker-scaffold00237-augustus-gene-0.31, maker-scaffold00237-snap-gene-0.37, maker-scaffold00237-snap-gene-0.41, maker-scaffold00240-augustus-gene-1.25, maker-scaffold00248-snap-gene-0.30, maker-scaffold00256-augustus-gene-0.32, maker-scaffold00256-snap-gene-1.21, maker-scaffold00258-augustus-gene-1.14, maker-scaffold00259-snap-gene-1.21,
maker-scaffold00263-augustus-gene-0.31, maker-scaffold00264-snap-gene-0.36, maker-scaffold00266-augustus-gene-0.36, maker-scaffold00278-snap-gene-0.38, maker-scaffold00291-snap-gene-1.13, maker-scaffold00292-augustus-gene-0.22, maker-scaffold00297-snap-gene-1.22, maker-scaffold00300-augustus-gene-0.25, maker-scaffold00300-snap-gene-1.27, maker-scaffold00302-snap-gene-0.43, maker-scaffold00309-augustus-gene-0.39, maker-scaffold00314-snap-gene-0.36, maker-scaffold00321-augustus-gene-1.10, maker-scaffold00324-snap-gene-0.45, maker-scaffold00327-augustus-gene-0.40, maker-scaffold00328-augustus-gene-0.40, maker-scaffold00329-augustus-gene-0.40, maker-scaffold00333-snap-gene-0.32, maker-scaffold00337-augustus-gene-0.40, maker-scaffold00340-snap-gene-0.44, maker-scaffold00342-snap-gene-1.22, maker-scaffold00359-snap-gene-1.13, maker-scaffold00360-snap-gene-0.29, maker-scaffold00361-augustus-gene-0.20, maker-scaffold00364-snap-gene-0.53,
maker-scaffold00365-snap-gene-0.40, maker-scaffold00371-snap-gene-0.27, maker-scaffold00371-snap-gene-0.30, maker-scaffold00373-snap-gene-0.37, maker-scaffold00394-augustus-gene-0.31, maker-scaffold00394-augustus-gene-0.35, maker-scaffold00411-augustus-gene-0.22, maker-scaffold00413-snap-gene-0.46, maker-scaffold00425-augustus-gene-0.40, maker-scaffold00431-snap-gene-0.27, maker-scaffold00441-snap-gene-0.45, maker-scaffold00443-snap-gene-1.23, maker-scaffold00446-augustus-gene-0.31, maker-scaffold00446-snap-gene-0.34, maker-scaffold00451-augustus-gene-0.27, maker-scaffold00457-augustus-gene-0.24, maker-scaffold00458-snap-gene-0.44, maker-scaffold00459-snap-gene-1.15, maker-scaffold00462-augustus-gene-1.14, maker-scaffold00464-augustus-gene-0.38, maker-scaffold00465-augustus-gene-0.32, maker-scaffold00469-augustus-gene-0.33, maker-scaffold00469-snap-gene-0.42, maker-scaffold00470-augustus-gene-0.53, maker-scaffold00476-augustus-gene-0.38,
maker-scaffold00476-snap-gene-0.43, maker-scaffold00483-augustus-gene-0.30, maker-scaffold00483-snap-gene-0.33, maker-scaffold00486-snap-gene-0.45, maker-scaffold00490-snap-gene-0.44, maker-scaffold00491-snap-gene-1.13, maker-scaffold00492-snap-gene-0.41, maker-scaffold00495-augustus-gene-1.9, maker-scaffold00497-snap-gene-1.11, maker-scaffold00498-augustus-gene-0.37, maker-scaffold00499-snap-gene-1.15, maker-scaffold00505-augustus-gene-0.42, maker-scaffold00505-augustus-gene-0.43, maker-scaffold00509-snap-gene-0.35, maker-scaffold00522-snap-gene-0.40, maker-scaffold00522-snap-gene-0.42, maker-scaffold00524-augustus-gene-0.41, maker-scaffold00526-augustus-gene-1.4, maker-scaffold00526-snap-gene-0.43, maker-scaffold00543-augustus-gene-0.29, maker-scaffold00551-augustus-gene-0.41, maker-scaffold00552-snap-gene-0.34, maker-scaffold00560-augustus-gene-1.4, maker-scaffold00567-augustus-gene-0.49, maker-scaffold00568-snap-gene-0.19,
maker-scaffold00569-augustus-gene-0.29, maker-scaffold00569-snap-gene-0.30, maker-scaffold00574-augustus-gene-0.30, maker-scaffold00580-augustus-gene-0.30, maker-scaffold00588-snap-gene-0.51, maker-scaffold00593-augustus-gene-0.48, maker-scaffold00601-augustus-gene-0.24, maker-scaffold00605-snap-gene-0.38, maker-scaffold00613-augustus-gene-1.3, maker-scaffold00636-augustus-gene-0.33, maker-scaffold00639-augustus-gene-0.43, maker-scaffold00652-augustus-gene-0.34, maker-scaffold00663-augustus-gene-0.46, maker-scaffold00664-augustus-gene-0.27, maker-scaffold00676-augustus-gene-0.36, maker-scaffold00679-snap-gene-0.50, maker-scaffold00681-snap-gene-0.21, maker-scaffold00683-snap-gene-0.41, maker-scaffold00687-snap-gene-0.41, maker-scaffold00687-snap-gene-0.42, maker-scaffold00698-augustus-gene-0.32, maker-scaffold00713-augustus-gene-0.38, maker-scaffold00714-augustus-gene-0.37, maker-scaffold00725-snap-gene-0.47, maker-scaffold00726-augustus-gene-0.25,
maker-scaffold00730-augustus-gene-0.36, maker-scaffold00737-snap-gene-0.40, maker-scaffold00749-snap-gene-0.31, maker-scaffold00751-augustus-gene-0.29, maker-scaffold00761-augustus-gene-0.50, maker-scaffold00767-snap-gene-0.29, maker-scaffold00802-snap-gene-0.46, maker-scaffold00802-snap-gene-0.47, maker-scaffold00805-snap-gene-0.59, maker-scaffold00807-snap-gene-0.30, maker-scaffold00815-augustus-gene-0.29, maker-scaffold00817-augustus-gene-0.48, maker-scaffold00822-snap-gene-0.55, maker-scaffold00823-augustus-gene-0.46, maker-scaffold00824-augustus-gene-0.20, maker-scaffold00828-snap-gene-0.36, maker-scaffold00830-snap-gene-0.46, maker-scaffold00834-augustus-gene-0.36, maker-scaffold00841-augustus-gene-0.26, maker-scaffold00850-snap-gene-0.50, maker-scaffold00851-augustus-gene-0.46, maker-scaffold00852-augustus-gene-0.17, maker-scaffold00859-augustus-gene-0.54, maker-scaffold00880-snap-gene-0.43, maker-scaffold00887-augustus-gene-0.40,
maker-scaffold00890-augustus-gene-0.34, maker-scaffold00894-augustus-gene-0.32, maker-scaffold00894-augustus-gene-0.35, maker-scaffold00895-augustus-gene-0.32, maker-scaffold00902-snap-gene-0.52, maker-scaffold00907-augustus-gene-0.43, maker-scaffold00911-snap-gene-0.69, maker-scaffold00912-snap-gene-0.52, maker-scaffold00920-augustus-gene-0.44, maker-scaffold00936-augustus-gene-0.37, maker-scaffold00937-snap-gene-0.32, maker-scaffold00938-snap-gene-0.39, maker-scaffold00946-snap-gene-0.50, maker-scaffold00957-snap-gene-0.46, maker-scaffold00962-augustus-gene-0.37, maker-scaffold00969-augustus-gene-0.36, maker-scaffold00972-augustus-gene-0.33, maker-scaffold00972-augustus-gene-0.34, maker-scaffold00978-augustus-gene-0.40, maker-scaffold00978-snap-gene-0.46, maker-scaffold00978-snap-gene-0.47, maker-scaffold00979-augustus-gene-0.29, maker-scaffold00984-snap-gene-0.43, maker-scaffold00993-snap-gene-0.59, maker-scaffold00995-snap-gene-0.37,
maker-scaffold00999-augustus-gene-0.28, maker-scaffold01013-augustus-gene-0.30, maker-scaffold01014-augustus-gene-0.38, maker-scaffold01016-augustus-gene-0.34, maker-scaffold01027-snap-gene-0.46, maker-scaffold01033-snap-gene-0.33, maker-scaffold01035-augustus-gene-0.31, maker-scaffold01035-augustus-gene-0.32, maker-scaffold01047-augustus-gene-0.41, maker-scaffold01049-augustus-gene-0.37, maker-scaffold01056-snap-gene-0.39, maker-scaffold01060-augustus-gene-0.23, maker-scaffold01061-augustus-gene-0.30, maker-scaffold01062-snap-gene-0.41, maker-scaffold01063-snap-gene-0.44, maker-scaffold01063-snap-gene-0.45, maker-scaffold01067-snap-gene-0.43, maker-scaffold01072-snap-gene-0.36, maker-scaffold01085-snap-gene-0.50, maker-scaffold01088-augustus-gene-0.29, maker-scaffold01092-snap-gene-0.48, maker-scaffold01095-snap-gene-0.43, maker-scaffold01098-snap-gene-0.38, maker-scaffold01106-augustus-gene-0.44, maker-scaffold01110-augustus-gene-0.32,
maker-scaffold01110-snap-gene-0.34, maker-scaffold01117-augustus-gene-0.29, maker-scaffold01123-snap-gene-0.39, maker-scaffold01139-snap-gene-0.31, maker-scaffold01141-augustus-gene-0.27, maker-scaffold01142-snap-gene-0.32, maker-scaffold01143-augustus-gene-0.37, maker-scaffold01143-augustus-gene-0.38, maker-scaffold01146-snap-gene-0.45, maker-scaffold01147-snap-gene-0.31, maker-scaffold01153-snap-gene-0.45, maker-scaffold01156-snap-gene-0.31, maker-scaffold01162-snap-gene-0.30, maker-scaffold01165-snap-gene-0.33, maker-scaffold01172-snap-gene-0.41, maker-scaffold01175-augustus-gene-0.31, maker-scaffold01176-snap-gene-0.39, maker-scaffold01178-augustus-gene-0.35, maker-scaffold01179-augustus-gene-0.44, maker-scaffold01188-augustus-gene-0.31, maker-scaffold01192-snap-gene-0.22, maker-scaffold01198-augustus-gene-0.28, maker-scaffold01199-snap-gene-0.29, maker-scaffold01204-augustus-gene-0.40, maker-scaffold01211-snap-gene-0.38,
maker-scaffold01215-augustus-gene-0.34, maker-scaffold01220-augustus-gene-0.23, maker-scaffold01221-augustus-gene-0.22, maker-scaffold01222-snap-gene-0.46, maker-scaffold01223-snap-gene-0.30, maker-scaffold01224-augustus-gene-0.27, maker-scaffold01228-snap-gene-0.70, maker-scaffold01232-snap-gene-0.27, maker-scaffold01240-snap-gene-0.25, maker-scaffold01264-augustus-gene-0.52, maker-scaffold01265-snap-gene-0.40, maker-scaffold01276-snap-gene-0.37, maker-scaffold01283-augustus-gene-0.22, maker-scaffold01288-snap-gene-0.33, maker-scaffold01290-augustus-gene-0.19, maker-scaffold01302-augustus-gene-0.35, maker-scaffold01312-augustus-gene-0.33, maker-scaffold01314-snap-gene-0.32, maker-scaffold01320-augustus-gene-0.38, maker-scaffold01335-augustus-gene-0.51, maker-scaffold01335-augustus-gene-0.52, maker-scaffold01338-snap-gene-0.43, maker-scaffold01338-snap-gene-0.45, maker-scaffold01341-snap-gene-0.46, maker-scaffold01349-snap-gene-0.41,
maker-scaffold01354-snap-gene-0.44, maker-scaffold01354-snap-gene-0.46, maker-scaffold01368-snap-gene-0.32, maker-scaffold01372-snap-gene-0.35, maker-scaffold01375-snap-gene-0.39, maker-scaffold01386-augustus-gene-0.42, maker-scaffold01391-augustus-gene-0.14, maker-scaffold01393-augustus-gene-0.20, maker-scaffold01394-augustus-gene-0.30, maker-scaffold01395-augustus-gene-0.37, maker-scaffold01395-snap-gene-0.43, maker-scaffold01400-augustus-gene-0.25, maker-scaffold01411-augustus-gene-0.48, maker-scaffold01422-augustus-gene-0.22, maker-scaffold01425-augustus-gene-0.43, maker-scaffold01425-snap-gene-0.55, maker-scaffold01440-augustus-gene-0.31, maker-scaffold01447-augustus-gene-0.27, maker-scaffold01449-augustus-gene-0.24, maker-scaffold01451-snap-gene-0.31, maker-scaffold01463-augustus-gene-0.32, maker-scaffold01471-augustus-gene-0.18, maker-scaffold01475-augustus-gene-0.36, maker-scaffold01478-augustus-gene-0.33, maker-scaffold01482-augustus-gene-0.24

Regulon: maker-scaffold10144-snap-gene-0.8 targets
